Pathway: Glutathione metabolism - Listeria seeligeri
KEGG pathway lsg00480
Organism: Listeria seeligeri (Prokaryotes > Bacteria > Bacilli > Listeria)
Derived from the reference map by orthology, which does not show that the pathway is active here.
Class: Metabolism > Metabolism of other amino acids

Glutathione biosynthesis, glutamate => glutathione (module M00118, partly present):
Step 1: L-Glutamate => gamma-L-Glutamyl-L-cysteine. ATP + L-Glutamate + L-Cysteine <=> ADP + Orthophosphate + gamma-L-Glutamyl-L-cysteine (R00894, EC 6.3.2.2). Catalysed by glutamate---cysteine ligase: lse_2682.
Step 2: gamma-L-Glutamyl-L-cysteine => Glutathione. ATP + gamma-L-Glutamyl-L-cysteine + Glycine <=> ADP + Orthophosphate + Glutathione (R00497, EC 6.3.2.3). Catalysed by glutamate---cysteine ligase / glutathione synthase: lse_2682.

Further reactions:
NADPH + Glutathione disulfide => NADP+ + Glutathione. 2 Glutathione + NADP+ <=> Glutathione disulfide + NADPH + H+ (R00115, EC 1.8.1.7). Catalysed by glutathione reductase (NADPH): lse_1352, gor (lse_0808).
Glutathione => Glutathione disulfide. Hydrogen peroxide + 2 Glutathione <=> Glutathione disulfide + 2 H2O (R00274, EC 1.11.1.9). Catalysed by glutathione peroxidase: bsaA (lse_0884).
NADP+ => NADPH. Isocitrate + NADP+ <=> 2-Oxoglutarate + CO2 + NADPH + H+ (R00267, EC 1.1.1.42). Catalysed by isocitrate dehydrogenase: citC (lse_1481).
NADP+ => NADPH. 6-Phospho-D-gluconate + NADP+ <=> D-Ribulose 5-phosphate + CO2 + NADPH + H+ (R01528, EC 1.1.1.44). Catalysed by 6-phosphogluconate dehydrogenase: gnd (lse_1293).
NADP+ => NADPH. beta-D-Glucose 6-phosphate + NADP+ <=> D-Glucono-1,5-lactone 6-phosphate + NADPH + H+ (R02736, EC 1.1.1.363, 1.1.1.49). Catalysed by glucose-6-phosphate 1-dehydrogenase: zwf (lse_1960).
